Organism: Miscanthus sinensis
Source: MapMan bin assignment (PLAZA 5.0)

Genes assigned to this bin (2):
- Misin18G188900
- Misin19G180200

MapMan bin: RNA processing > pre-mRNA splicing > U2-type-intron-specific major spliceosome > U5 small nuclear ribonucleoprotein particle (snRNP) > protein factor (SNU114/U5-116kDa)
Identifier: 16.2.1.4.2
Parent bin: RNA processing > pre-mRNA splicing > U2-type-intron-specific major spliceosome > U5 small nuclear ribonucleoprotein particle (snRNP)
